Organism: Algoriphagus faecimaris. Proteins placed by automatic annotation (unreviewed entries).

Sub-pathway: L-lysine from L-alpha-aminoadipate (fungal route)
Step 3 of 3: saccharopine dehydrogenase (NAD(+), L-lysine-forming) (EC 1.5.1.7). Genes: SAMN04488104_101936 (A0A1G6SX62)
  L-saccharopine + NAD(+) + H2O = L-lysine + 2-oxoglutarate + NADH + H(+) [RHEA:12440]

Pathway: L-lysine biosynthesis via AAA pathway (amino-acid biosynthesis) in Algoriphagus faecimaris.
